# Vitamin B6 metabolism - Gryllotalpicola protaetiae
KEGG pathway gry00750
Organism: Gryllotalpicola protaetiae (Prokaryotes > Bacteria > Actinomycetota > Gryllotalpicola)
The steps and any description are KEGG's general ones. This genome's genes are matched to them by orthology.
Only part of this genome's gene assignments is listed here.
Class: Metabolism > Metabolism of cofactors and vitamins

[Reactions]
* D-Ribose 5-phosphate + D-Glyceraldehyde 3-phosphate + L-Glutamine => Pyridoxal phosphate. D-Ribose 5-phosphate + D-Glyceraldehyde 3-phosphate + L-Glutamine <=> Pyridoxal phosphate + L-Glutamate + 3 H2O + Orthophosphate (R10089, EC 4.3.3.6). Catalysed by pyridoxal 5'-phosphate synthase pdxS subunit: pdxS (D7I44_16520); pyridoxal 5'-phosphate synthase pdxT subunit: pdxT (D7I44_16515).
* O-Phospho-4-hydroxy-L-threonine => 4-Hydroxy-L-threonine. O-Phospho-4-hydroxy-L-threonine + H2O <=> 4-Hydroxy-L-threonine + Orthophosphate (R05086, EC 4.2.3.1). Catalysed by threonine synthase: D7I44_13305.

[Modules complete in this genome]
* Pyridoxal phosphate biosynthesis, R5P + glyceraldehyde-3P + glutamine => pyridoxal-P (M00916)
